A KEGG organism pathway
Organism: Tepidibacter hydrothermalis (Prokaryotes > Bacteria > Clostridia > Tepidibacter)
Projected from a reference pathway through KEGG orthologs, so not all of it need apply to this organism.

## Reactions
- Acetyl-CoA <=> Acetoacetyl-CoA. 2 Acetyl-CoA <=> CoA + Acetoacetyl-CoA (R00238, EC 2.3.1.9). Catalysed by acetyl-CoA C-acetyltransferase: P4S50_04515, P4S50_05180.
- Acetoacetyl-CoA <=> Acetoacetate. Acetoacetyl-CoA + Acetate <=> Acetoacetate + Acetyl-CoA (R01359, EC 2.8.3.8). Catalysed by acetate CoA/acetoacetate CoA-transferase alpha subunit: P4S50_05130, P4S50_09345; acetate CoA/acetoacetate CoA-transferase beta subunit: P4S50_05135, P4S50_09340.
- Pyruvate => Acetyl-CoA. Acetyl-CoA + Formate <=> CoA + Pyruvate (R00212, EC 2.3.1.54). Catalysed by formate C-acetyltransferase: pflB (P4S50_03320), pflB (P4S50_13755).
- Pyruvate => (S)-2-Acetolactate. (S)-2-Acetolactate + CO2 <=> 2 Pyruvate (R00226, EC 2.2.1.6). Catalysed by acetolactate synthase I/II/III large subunit: P4S50_12935, ilvB (P4S50_15730).
- Pyruvate => Acetyl-CoA. 2 Reduced ferredoxin + Acetyl-CoA + CO2 + 2 H+ <=> 2 Oxidized ferredoxin + Pyruvate + CoA (R01196, EC 1.2.7.1, 1.2.7.11). Catalysed by 2-oxoglutarate/2-oxoacid ferredoxin oxidoreductase subunit alpha: P4S50_08695, P4S50_17195; 2-oxoglutarate/2-oxoacid ferredoxin oxidoreductase subunit beta: P4S50_08690, P4S50_17190; pyruvate-ferredoxin/flavodoxin oxidoreductase: nifJ (P4S50_12405).
- Butanal => Butanoyl-CoA. Butanal + CoA + NAD+ <=> Butanoyl-CoA + NADH + H+ (R01172, EC 1.2.1.10). Catalysed by acetaldehyde dehydrogenase (acetylating): P4S50_06710.
- Butanoyl-CoA <=> Butanoylphosphate. Butanoyl-CoA + Orthophosphate <=> CoA + Butanoylphosphate (R01174, EC 2.3.1.19). Catalysed by phosphate butyryltransferase: P4S50_13935, ptb (P4S50_17215).
- Butanoyl-CoA => Crotonoyl-CoA. Butanoyl-CoA + FAD <=> FADH2 + Crotonoyl-CoA (R01175, EC 1.3.8.1). Catalysed by butyryl-CoA dehydrogenase: P4S50_14405, P4S50_18500.
- Butanoyl-CoA <=> Butanoic acid. Butanoyl-CoA + Acetate <=> Butanoic acid + Acetyl-CoA (R01179, EC 2.8.3.8). Catalysed by acetate CoA/acetoacetate CoA-transferase alpha subunit: P4S50_05130, P4S50_09345; acetate CoA/acetoacetate CoA-transferase beta subunit: P4S50_05135, P4S50_09340.
- Butanoic acid <=> Butanoylphosphate. ATP + Butanoic acid <=> ADP + Butanoylphosphate (R01688, EC 2.7.2.7). Catalysed by butyrate kinase: buk (P4S50_17210), buk (P4S50_17220).
- Crotonoyl-CoA <=> (S)-3-Hydroxybutanoyl-CoA. (S)-3-Hydroxybutanoyl-CoA <=> Crotonoyl-CoA + H2O (R03026, EC 4.2.1.150). Catalysed by short-chain-enoyl-CoA hydratase: P4S50_05170.
- (S)-3-Hydroxybutanoyl-CoA <=> Acetoacetyl-CoA. (S)-3-Hydroxybutanoyl-CoA + NADP+ <=> Acetoacetyl-CoA + NADPH + H+ (R01976, EC 1.1.1.157). Catalysed by 3-hydroxybutyryl-CoA dehydrogenase: P4S50_05175.
- Glutaconyl-1-CoA => Crotonoyl-CoA. Glutaconyl-1-CoA <=> Crotonoyl-CoA + CO2 (R03028, EC 1.3.8.6, 7.2.4.5). Catalysed by carboxybiotin decarboxylase: P4S50_06110, P4S50_17370; glutaconyl-CoA/methylmalonyl-CoA decarboxylase subunit gamma: P4S50_06105, P4S50_17375; glutaconyl-CoA/methylmalonyl-CoA decarboxylase subunit delta: P4S50_17380.
- Succinyl-CoA <=> Succinate. Succinyl-CoA + Acetate <=> Acetyl-CoA + Succinate (R10343, EC 2.8.3.18). Catalysed by succinyl-CoA:acetate CoA-transferase: P4S50_17410.

The pathway described above: Butanoate metabolism - Tepidibacter hydrothermalis
KEGG pathway thyr00650
Class: Metabolism > Carbohydrate metabolism
